Pathway: Ribosome - Eulemur rufifrons (Bennett's brown lemur)
KEGG pathway eruf03010
Organism: Eulemur rufifrons (Bennett's brown lemur) (Eukaryotes > Animals > Mammals > Primates)
Projected from a reference pathway through KEGG orthologs, so not all of it need apply to this organism.
Only part of this genome's gene assignments is listed here.
Class: Genetic Information Processing > Translation

## Genes
  138374060: large subunit 28S/25S ribosomal RNA [K01982]
  138374061: large subunit 28S/25S ribosomal RNA [K01982]
  138374062: large subunit 28S/25S ribosomal RNA [K01982]
  138374063: large subunit 28S/25S ribosomal RNA [K01982]
  138374064: large subunit 28S/25S ribosomal RNA [K01982]
  138374065: large subunit 28S/25S ribosomal RNA [K01982]
  138375212: large subunit 28S/25S ribosomal RNA [K01982]
  138375213: large subunit 28S/25S ribosomal RNA [K01982]
  138375907: large subunit 28S/25S ribosomal RNA [K01982]
  138376766: large subunit 28S/25S ribosomal RNA [K01982]
  138379402: large subunit 28S/25S ribosomal RNA [K01982]
  138379403: large subunit 28S/25S ribosomal RNA [K01982]
  138379404: large subunit 28S/25S ribosomal RNA [K01982]
  138379427: large subunit 28S/25S ribosomal RNA [K01982]
  138379428: large subunit 28S/25S ribosomal RNA [K01982]
  138379429: large subunit 28S/25S ribosomal RNA [K01982]
  138379430: large subunit 28S/25S ribosomal RNA [K01982]
  138379432: large subunit 28S/25S ribosomal RNA [K01982]
  138379433: large subunit 28S/25S ribosomal RNA [K01982]
  138379434: large subunit 28S/25S ribosomal RNA [K01982]
  138379455: large subunit 28S/25S ribosomal RNA [K01982]
  138379456: large subunit 28S/25S ribosomal RNA [K01982]
  138379457: large subunit 28S/25S ribosomal RNA [K01982]
  138379459: large subunit 28S/25S ribosomal RNA [K01982]
  138379460: large subunit 28S/25S ribosomal RNA [K01982]
  138379461: large subunit 28S/25S ribosomal RNA [K01982]
  138379462: large subunit 28S/25S ribosomal RNA [K01982]
  138379463: large subunit 28S/25S ribosomal RNA [K01982]
  138379464: large subunit 28S/25S ribosomal RNA [K01982]
  138379465: large subunit 28S/25S ribosomal RNA [K01982]
  138379466: large subunit 28S/25S ribosomal RNA [K01982]
  138379467: large subunit 28S/25S ribosomal RNA [K01982]
  138379468: large subunit 28S/25S ribosomal RNA [K01982]
  138379469: large subunit 28S/25S ribosomal RNA [K01982]
  138379470: large subunit 28S/25S ribosomal RNA [K01982]
  138379471: large subunit 28S/25S ribosomal RNA [K01982]
  138379472: large subunit 28S/25S ribosomal RNA [K01982]
  138379518: large subunit 28S/25S ribosomal RNA [K01982]
  138379530: large subunit 28S/25S ribosomal RNA [K01982]
  138379541: large subunit 28S/25S ribosomal RNA [K01982]
  138379543: large subunit 28S/25S ribosomal RNA [K01982]
  138379544: large subunit 28S/25S ribosomal RNA [K01982]
  138379739: large subunit 28S/25S ribosomal RNA [K01982]
  138379740: large subunit 28S/25S ribosomal RNA [K01982]
  138379741: large subunit 28S/25S ribosomal RNA [K01982]
  138379742: large subunit 28S/25S ribosomal RNA [K01982]
  138379745: large subunit 28S/25S ribosomal RNA [K01982]
  138379746: large subunit 28S/25S ribosomal RNA [K01982]
  138379747: large subunit 28S/25S ribosomal RNA [K01982]
  138379748: large subunit 28S/25S ribosomal RNA [K01982]
  138379749: large subunit 28S/25S ribosomal RNA [K01982]
  138379750: large subunit 28S/25S ribosomal RNA [K01982]
  138379751: large subunit 28S/25S ribosomal RNA [K01982]
  138379752: large subunit 28S/25S ribosomal RNA [K01982]
  138379753: large subunit 28S/25S ribosomal RNA [K01982]
  138379754: large subunit 28S/25S ribosomal RNA [K01982]
  138379755: large subunit 28S/25S ribosomal RNA [K01982]
  138379756: large subunit 28S/25S ribosomal RNA [K01982]
  138379757: large subunit 28S/25S ribosomal RNA [K01982]
  138379795: large subunit 28S/25S ribosomal RNA [K01982]
  138379828: large subunit 28S/25S ribosomal RNA [K01982]
  138379829: large subunit 28S/25S ribosomal RNA [K01982]
  138379830: large subunit 28S/25S ribosomal RNA [K01982]
  138379831: large subunit 28S/25S ribosomal RNA [K01982]
  138379832: large subunit 28S/25S ribosomal RNA [K01982]
  138379833: large subunit 28S/25S ribosomal RNA [K01982]
  138379834: large subunit 28S/25S ribosomal RNA [K01982]
  138379835: large subunit 28S/25S ribosomal RNA [K01982]
  138379836: large subunit 28S/25S ribosomal RNA [K01982]
  138379864: large subunit 28S/25S ribosomal RNA [K01982]
  138379865: large subunit 28S/25S ribosomal RNA [K01982]
  138379866: large subunit 28S/25S ribosomal RNA [K01982]
  138379867: large subunit 28S/25S ribosomal RNA [K01982]
  138379868: large subunit 28S/25S ribosomal RNA [K01982]
  138379870: large subunit 28S/25S ribosomal RNA [K01982]
  138379871: large subunit 28S/25S ribosomal RNA [K01982]
  138379872: large subunit 28S/25S ribosomal RNA [K01982]
  138379898: large subunit 28S/25S ribosomal RNA [K01982]
  138379899: large subunit 28S/25S ribosomal RNA [K01982]
  138379900: large subunit 28S/25S ribosomal RNA [K01982]
  138379901: large subunit 28S/25S ribosomal RNA [K01982]
  138379902: large subunit 28S/25S ribosomal RNA [K01982]
  138379903: large subunit 28S/25S ribosomal RNA [K01982]
  138379904: large subunit 28S/25S ribosomal RNA [K01982]
  138379905: large subunit 28S/25S ribosomal RNA [K01982]
  138379941: large subunit 28S/25S ribosomal RNA [K01982]
  138379942: large subunit 28S/25S ribosomal RNA [K01982]
  138379943: large subunit 28S/25S ribosomal RNA [K01982]
  138379944: large subunit 28S/25S ribosomal RNA [K01982]
  138379945: large subunit 28S/25S ribosomal RNA [K01982]
  138379946: large subunit 28S/25S ribosomal RNA [K01982]
  138379964: large subunit 28S/25S ribosomal RNA [K01982]
  138379965: large subunit 28S/25S ribosomal RNA [K01982]
  138379966: large subunit 28S/25S ribosomal RNA [K01982]
  138379967: large subunit 28S/25S ribosomal RNA [K01982]
  138379968: large subunit 28S/25S ribosomal RNA [K01982]
  138379969: large subunit 28S/25S ribosomal RNA [K01982]
  138379987: large subunit 28S/25S ribosomal RNA [K01982]
  138379988: large subunit 28S/25S ribosomal RNA [K01982]
  138379989: large subunit 28S/25S ribosomal RNA [K01982]
  138379990: large subunit 28S/25S ribosomal RNA [K01982]
  138379991: large subunit 28S/25S ribosomal RNA [K01982]
  138380009: large subunit 28S/25S ribosomal RNA [K01982]
  138380010: large subunit 28S/25S ribosomal RNA [K01982]
  138380011: large subunit 28S/25S ribosomal RNA [K01982]
  138380012: large subunit 28S/25S ribosomal RNA [K01982]
  138380013: large subunit 28S/25S ribosomal RNA [K01982]
  138380029: large subunit 28S/25S ribosomal RNA [K01982]
  138380030: large subunit 28S/25S ribosomal RNA [K01982]
  138380031: large subunit 28S/25S ribosomal RNA [K01982]
  138380032: large subunit 28S/25S ribosomal RNA [K01982]
  138380064: large subunit 28S/25S ribosomal RNA [K01982]
  138380065: large subunit 28S/25S ribosomal RNA [K01982]
  138380066: large subunit 28S/25S ribosomal RNA [K01982]
  138380067: large subunit 28S/25S ribosomal RNA [K01982]
  138380080: large subunit 28S/25S ribosomal RNA [K01982]
  138380081: large subunit 28S/25S ribosomal RNA [K01982]
  138380082: large subunit 28S/25S ribosomal RNA [K01982]
  138380083: large subunit 28S/25S ribosomal RNA [K01982]
  138380097: large subunit 28S/25S ribosomal RNA [K01982]
  138380098: large subunit 28S/25S ribosomal RNA [K01982]
  138380099: large subunit 28S/25S ribosomal RNA [K01982]
  138380100: large subunit 28S/25S ribosomal RNA [K01982]
  138380114: large subunit 28S/25S ribosomal RNA [K01982]
  138380115: large subunit 28S/25S ribosomal RNA [K01982]
  138380116: large subunit 28S/25S ribosomal RNA [K01982]
  138380117: large subunit 28S/25S ribosomal RNA [K01982]
  138380130: large subunit 28S/25S ribosomal RNA [K01982]
  138380131: large subunit 28S/25S ribosomal RNA [K01982]
  138380133: large subunit 28S/25S ribosomal RNA [K01982]
  138380143: large subunit 28S/25S ribosomal RNA [K01982]
  138380144: large subunit 28S/25S ribosomal RNA [K01982]
  138380145: large subunit 28S/25S ribosomal RNA [K01982]
  138380157: large subunit 28S/25S ribosomal RNA [K01982]
  138380158: large subunit 28S/25S ribosomal RNA [K01982]
  138380159: large subunit 28S/25S ribosomal RNA [K01982]
  138380172: large subunit 28S/25S ribosomal RNA [K01982]
  138380173: large subunit 28S/25S ribosomal RNA [K01982]
  138380174: large subunit 28S/25S ribosomal RNA [K01982]
  138380232: large subunit 28S/25S ribosomal RNA [K01982]
  138380233: large subunit 28S/25S ribosomal RNA [K01982]
  138380234: large subunit 28S/25S ribosomal RNA [K01982]
  138380245: large subunit 28S/25S ribosomal RNA [K01982]
  138380246: large subunit 28S/25S ribosomal RNA [K01982]
  138380247: large subunit 28S/25S ribosomal RNA [K01982]
  138380258: large subunit 28S/25S ribosomal RNA [K01982]
  138380259: large subunit 28S/25S ribosomal RNA [K01982]
  138380260: large subunit 28S/25S ribosomal RNA [K01982]
  138380271: large subunit 28S/25S ribosomal RNA [K01982]
  138380272: large subunit 28S/25S ribosomal RNA [K01982]
  138380273: large subunit 28S/25S ribosomal RNA [K01982]
  138380297: large subunit 28S/25S ribosomal RNA [K01982]
  138380298: large subunit 28S/25S ribosomal RNA [K01982]
  138380305: large subunit 28S/25S ribosomal RNA [K01982]
  138380306: large subunit 28S/25S ribosomal RNA [K01982]
  138380314: large subunit 28S/25S ribosomal RNA [K01982]
  138380315: large subunit 28S/25S ribosomal RNA [K01982]
  138380323: large subunit 28S/25S ribosomal RNA [K01982]
  138380325: large subunit 28S/25S ribosomal RNA [K01982]
  138380332: large subunit 28S/25S ribosomal RNA [K01982]
  138380341: large subunit 28S/25S ribosomal RNA [K01982]
  138380342: large subunit 28S/25S ribosomal RNA [K01982]
  138380351: large subunit 28S/25S ribosomal RNA [K01982]
  138380353: large subunit 28S/25S ribosomal RNA [K01982]
  138380358: large subunit 28S/25S ribosomal RNA [K01982]
  138380363: large subunit 28S/25S ribosomal RNA [K01982]
  138380364: large subunit 28S/25S ribosomal RNA [K01982]
  138380371: large subunit 28S/25S ribosomal RNA [K01982]
  138380372: large subunit 28S/25S ribosomal RNA [K01982]
  138380377: large subunit 28S/25S ribosomal RNA [K01982]
  138380379: large subunit 28S/25S ribosomal RNA [K01982]
  138380386: large subunit 28S/25S ribosomal RNA [K01982]
  138380392: large subunit 28S/25S ribosomal RNA [K01982]
  138380397: large subunit 28S/25S ribosomal RNA [K01982]
  138380405: large subunit 28S/25S ribosomal RNA [K01982]
  138380406: large subunit 28S/25S ribosomal RNA [K01982]
  138380411: large subunit 28S/25S ribosomal RNA [K01982]
  138380416: large subunit 28S/25S ribosomal RNA [K01982]
  138380428: large subunit 28S/25S ribosomal RNA [K01982]
  138380432: large subunit 28S/25S ribosomal RNA [K01982]
  138380437: large subunit 28S/25S ribosomal RNA [K01982]
  138380444: large subunit 28S/25S ribosomal RNA [K01982]
  138380463: large subunit 28S/25S ribosomal RNA [K01982]
  138380467: large subunit 28S/25S ribosomal RNA [K01982]
  138380473: large subunit 28S/25S ribosomal RNA [K01982]
  138380478: large subunit 28S/25S ribosomal RNA [K01982]
  138380482: large subunit 28S/25S ribosomal RNA [K01982]
  138380486: large subunit 28S/25S ribosomal RNA [K01982]
  138380491: large subunit 28S/25S ribosomal RNA [K01982]
  138380495: large subunit 28S/25S ribosomal RNA [K01982]
  138380500: large subunit 28S/25S ribosomal RNA [K01982]
  138380505: large subunit 28S/25S ribosomal RNA [K01982]
  138380509: large subunit 28S/25S ribosomal RNA [K01982]
  138380512: large subunit 28S/25S ribosomal RNA [K01982]
  138380519: large subunit 28S/25S ribosomal RNA [K01982]
  138380529: large subunit 28S/25S ribosomal RNA [K01982]
  138380533: large subunit 28S/25S ribosomal RNA [K01982]
  138380538: large subunit 28S/25S ribosomal RNA [K01982]
  138380551: large subunit 28S/25S ribosomal RNA [K01982]
  138380555: large subunit 28S/25S ribosomal RNA [K01982]
  138380560: large subunit 28S/25S ribosomal RNA [K01982]
  138380565: large subunit 28S/25S ribosomal RNA [K01982]
  138380569: large subunit 28S/25S ribosomal RNA [K01982]
  138380574: large subunit 28S/25S ribosomal RNA [K01982]
  138380578: large subunit 28S/25S ribosomal RNA [K01982]
  138380584: large subunit 28S/25S ribosomal RNA [K01982]
  138380592: large subunit 28S/25S ribosomal RNA [K01982]
  138380603: large subunit 28S/25S ribosomal RNA [K01982]
  138380606: large subunit 28S/25S ribosomal RNA [K01982]
  138380613: large subunit 28S/25S ribosomal RNA [K01982]
  138380620: large subunit 28S/25S ribosomal RNA [K01982]
  138380626: large subunit 28S/25S ribosomal RNA [K01982]
  138380630: large subunit 28S/25S ribosomal RNA [K01982]
  138380634: large subunit 28S/25S ribosomal RNA [K01982]
  138380638: large subunit 28S/25S ribosomal RNA [K01982]
  138380644: large subunit 28S/25S ribosomal RNA [K01982]
  138380648: large subunit 28S/25S ribosomal RNA [K01982]
  138383129: large subunit 28S/25S ribosomal RNA [K01982]
  138383569: large subunit 28S/25S ribosomal RNA [K01982]
  138385650: large subunit 28S/25S ribosomal RNA [K01982]
  138388159: large subunit 28S/25S ribosomal RNA [K01982]
  138392807: large subunit 28S/25S ribosomal RNA [K01982]
  138393319: large subunit 28S/25S ribosomal RNA [K01982]
  138393545: large subunit 28S/25S ribosomal RNA [K01982]
  138393546: large subunit 28S/25S ribosomal RNA [K01982]
  138393547: large subunit 28S/25S ribosomal RNA [K01982]
  138393862: large subunit 28S/25S ribosomal RNA [K01982]
  138394029: large subunit 28S/25S ribosomal RNA [K01982]
  138399266: large subunit 28S/25S ribosomal RNA [K01982]
  138401347: large subunit 28S/25S ribosomal RNA [K01982]
  138401348: large subunit 28S/25S ribosomal RNA [K01982]
  138401349: large subunit 28S/25S ribosomal RNA [K01982]
  138401350: large subunit 28S/25S ribosomal RNA [K01982]
  138401974: large subunit 28S/25S ribosomal RNA [K01982]
  138379394: 5.8S ribosomal RNA [K01986]
  138379476: 5.8S ribosomal RNA [K01986]
  138379477: 5.8S ribosomal RNA [K01986]
  138379767: 5.8S ribosomal RNA [K01986]
  138379799: 5.8S ribosomal RNA [K01986]
  138379994: 5.8S ribosomal RNA [K01986]
  138380088: 5.8S ribosomal RNA [K01986]
  138380594: 5.8S ribosomal RNA [K01986]
  138393320: 5.8S ribosomal RNA [K01986]
  MRPL10 (138391510): large subunit ribosomal protein L10 [K02864]
  RPL10A (138395700): large subunit ribosomal protein L10Ae [K02865]
  RPL10 (138379072): large subunit ribosomal protein L10e [K02866]
  RPL10L (138379374): large subunit ribosomal protein L10e [K02866]
  MRPL11 (138384702): large subunit ribosomal protein L11 [K02867]
  138382745: large subunit ribosomal protein L11e [K02868]
  RPL11 (138389233): large subunit ribosomal protein L11e [K02868]
  RPL12 (138387587): large subunit ribosomal protein L12e [K02870]
  RPL13A (138374458): large subunit ribosomal protein L13Ae [K02872]
  138387329: large subunit ribosomal protein L13Ae [K02872]
  RPL13 (138379624): large subunit ribosomal protein L13e [K02873]
  MRPL14 (138395388): large subunit ribosomal protein L14 [K02874]
  RPL14 (138386797): large subunit ribosomal protein L14e [K02875]
  MRPL16 (138384551): large subunit ribosomal protein L16 [K02878]
  MRPL18 (138395357): large subunit ribosomal protein L18 [K02881]
  RPL18A (138399195): large subunit ribosomal protein L18Ae [K02882]
  RPL18 (138374338): large subunit ribosomal protein L18e [K02883]
  RPL19 (138391528): large subunit ribosomal protein L19e [K02885]
  MRPL20 (138379617): large subunit ribosomal protein L20 [K02887]
  MRPL21 (138385391): large subunit ribosomal protein L21 [K02888]
  138384369: large subunit ribosomal protein L22e [K02891]
  RPL22L1 (138386492): large subunit ribosomal protein L22e [K02891]
  RPL22 (138389116): large subunit ribosomal protein L22e [K02891]
  MRPL23 (138384719): large subunit ribosomal protein L23 [K02892]
  138387106: large subunit ribosomal protein L23Ae [K02893]
  RPL23A (138391326): large subunit ribosomal protein L23Ae [K02893]
  RPL23 (138391522): large subunit ribosomal protein L23e [K02894]
  MRPL24 (138389903): large subunit ribosomal protein L24 [K02895]
  RSL24D1 (138375783): large subunit ribosomal protein L24e [K02896]
  RPL24 (138386256): large subunit ribosomal protein L24e [K02896]
  RPL26 (138392531): large subunit ribosomal protein L26e [K02898]
  RPL26L1 (138393124): large subunit ribosomal protein L26e [K02898]
  MRPL27 (138391467): large subunit ribosomal protein L27 [K02899]
  138380787: large subunit ribosomal protein L27e [K02901]
  RPL27 (138391619): large subunit ribosomal protein L27e [K02901]
  MRPL28 (138394429): large subunit ribosomal protein L28 [K02902]
  RPL28 (138374533): large subunit ribosomal protein L28e [K02903]
  MRPL3 (138386685): large subunit ribosomal protein L3 [K02906]
  MRPL30 (138399815): large subunit ribosomal protein L30 [K02907]
  RPL30 (138381730): large subunit ribosomal protein L30e [K02908]
  138389069: large ribosomal subunit protein eL31-like [K02910]
  MRPL34 (138399102): large subunit ribosomal protein L34 [K02914]
  RPL35A (138386357): large subunit ribosomal protein L35Ae [K02917]
  138400001: large subunit ribosomal protein L35Ae [K02917]
  RPL35 (138387568): large subunit ribosomal protein L35e [K02918]
  MRPL36 (138398224): large subunit ribosomal protein L36 [K02919]
  138378499: large subunit ribosomal protein L36e [K02920]
  RPL36 (138390611): large subunit ribosomal protein L36e [K02920]
  RPL37A (138382753): large subunit ribosomal protein L37Ae [K02921]
  138394575: large subunit ribosomal protein L37Ae [K02921]
  RPL37 (138398164): large subunit ribosomal protein L37e [K02922]
  RPL39 (138378407): large ribosomal subunit protein eL39 [K02924]
  138380808: large ribosomal subunit protein eL39-like [K02924]
  138385080: large ribosomal subunit protein eL39-like [K02924]
  138386382: large ribosomal subunit protein eL39-like [K02924]
  138387214: large ribosomal subunit protein eL39-like [K02924]
  138389240: large ribosomal subunit protein eL39-like [K02924]
  RPL3L (138394096): large subunit ribosomal protein L3e [K02925]
  RPL3 (138396465): large subunit ribosomal protein L3e [K02925]
  138388600: ubiquitin-large subunit ribosomal protein L40e [K02927]
  UBA52 (138399597): ubiquitin-large subunit ribosomal protein L40e [K02927]
  RPL4 (138375173): large subunit ribosomal protein L4e [K02930]
  RPL6 (138401945): large subunit ribosomal protein L6e [K02934]
  MRPL12 (138392278): large subunit ribosomal protein L7/L12 [K02935]
  RPL7A (138387663): large subunit ribosomal protein L7Ae [K02936]
  RPL7 (138381330): large subunit ribosomal protein L7e [K02937]
  RPL8 (138381545): large subunit ribosomal protein L8e [K02938]
  MRPL9 (138390007): large subunit ribosomal protein L9 [K02939]
  RPL9 (138399842): large subunit ribosomal protein L9e [K02940]
  RPLP0 (138401423): large subunit ribosomal protein LP0 [K02941]
  RPLP1 (138374983): large subunit ribosomal protein LP1 [K02942]
  138378327: large subunit ribosomal protein LP1 [K02942]
  RPLP2 (138384738): large subunit ribosomal protein LP2 [K02943]
  RPS10 (138395865): small subunit ribosomal protein S10e [K02947]
  RPS11 (138374500): small subunit ribosomal protein S11e [K02949]
  138378262: small subunit ribosomal protein S11e [K02949]
  MRPS12 (138374690): small subunit ribosomal protein S12 [K02950]
  RPS12 (138395272): small subunit ribosomal protein S12e [K02951]
  RPS13 (138384263): small subunit ribosomal protein S13e [K02953]
  MRPS14 (138389778): small subunit ribosomal protein S14 [K02954]
  RPS14 (138393210): small subunit ribosomal protein S14e [K02955]
  RPS15A (138394262): small ribosomal subunit protein uS8 [K02957]
  RPS15 (138373838): small subunit ribosomal protein S15e [K02958]
  MRPS16 (138376328): small subunit ribosomal protein S16 [K02959]
  RPS16 (138374337): small subunit ribosomal protein S16e [K02960]
  138396964: small subunit ribosomal protein S16e [K02960]
  MRPS17 (138394294): small subunit ribosomal protein S17 [K02961]
  138378273: small ribosomal subunit protein eS17-like [K02962]
  138390150: small subunit ribosomal protein S18 [K02963]
  MRPS18C (138393975): small subunit ribosomal protein S18 [K02963]
  MRPS18A (138395381): small subunit ribosomal protein S18 [K02963]
  138387109: small ribosomal subunit protein uS13-like [K02964]
  RPS19 (138374502): small subunit ribosomal protein S19e [K02966]
  MRPS2 (138387653): small subunit ribosomal protein S2 [K02967]
  RPS21 (138401258): small subunit ribosomal protein S21e [K02971]
  RPS23 (138398141): small subunit ribosomal protein S23e [K02973]
  RPS24 (138375947): small subunit ribosomal protein S24e [K02974]
  138382708: small subunit ribosomal protein S24e [K02974]
  RPS26 (138396637): small subunit ribosomal protein S26e [K02976]
  RPS27A (138399688): ubiquitin-small subunit ribosomal protein S27Ae [K02977]
  138382935: small ribosomal subunit protein eS27-like [K02978]
  138383426: small ribosomal subunit protein eS27-like [K02978]
  RPS2 (138394383): small subunit ribosomal protein S2e [K02981]
  138396650: small subunit ribosomal protein S2e [K02981]
  FAU (138385349): small subunit ribosomal protein S30e [K02983]
  RPS3A (138398620): small subunit ribosomal protein S3Ae [K02984]
  RPS4X (138379087): small subunit ribosomal protein S4e [K02987]
  MRPS5 (138399715): small subunit ribosomal protein S5 [K02988]
  MRPS6 (138386105): small subunit ribosomal protein S6 [K02990]
  MRPS7 (138392222): small subunit ribosomal protein S7 [K02992]
  RPS7 (138399558): small subunit ribosomal protein S7e [K02993]
  RPS8 (138389474): small subunit ribosomal protein S8e [K02995]
  MRPS9 (138399817): small subunit ribosomal protein S9 [K02996]
  RPS9 (138374851): small subunit ribosomal protein S9e [K02997]
  RPSA (138386790): small subunit ribosomal protein SAe [K02998]
  RACK1 (138388314): guanine nucleotide-binding protein subunit beta-2-like 1 protein [K14753]
  MRPS22 (138388041): small subunit ribosomal protein S22 [K17401]
  MRPS23 (138391444): small subunit ribosomal protein S23 [K17402]
  MRPS25 (138402062): small subunit ribosomal protein S25 [K17404]
  MRPS26 (138400821): small subunit ribosomal protein S26 [K17405]
  MRPS28 (138381326): small subunit ribosomal protein S28 [K17407]
  DAP3 (138390790): small subunit ribosomal protein S29 [K17408]
  MRPS30 (138398106): small subunit ribosomal protein S30 [K17409]
  MRPS31 (138382736): small subunit ribosomal protein S31 [K17410]
  MRPS33 (138376861): small subunit ribosomal protein S33 [K17411]
  MRPS34 (138394389): small subunit ribosomal protein S34 [K17412]
  MRPS35 (138396641): small subunit ribosomal protein S35 [K17413]
  KGD4 (138398131): small subunit ribosomal protein S36 [K17414]
  MRPL37 (138389545): large subunit ribosomal protein L37 [K17418]
  MRPL38 (138391760): large subunit ribosomal protein L38 [K17419]
  MRPL39 (138386161): large subunit ribosomal protein L39 [K17420]
  MRPL41 (138388599): large subunit ribosomal protein L41 [K17422]
  MRPL42 (138396967): large subunit ribosomal protein L42 [K17423]
  MRPL43 (138376453): large subunit ribosomal protein L43 [K17424]
  MRPL44 (138382004): large subunit ribosomal protein L44 [K17425; EC 3.1.26.-]
  MRPL46 (138381479): large subunit ribosomal protein L46 [K17427]
  MRPL49 (138385348): large subunit ribosomal protein L49 [K17430]
  MRPL50 (138387446): large subunit ribosomal protein L50 [K17431]
  MRPL54 (138401872): large subunit ribosomal protein L54 [K17435]
  MRPL55 (138382841): large subunit ribosomal protein L55 [K17436]
  PTCD3 (138399735): pentatricopeptide repeat domain-containing protein 3 (small subunit ribosomal protein S39) [K17659]
